A KEGG organism pathway
Organism: Tichowtungia aerotolerans (Prokaryotes > Bacteria > Kiritimatiellota > Tichowtungia)
Projected from a reference pathway through KEGG orthologs, so not all of it need apply to this organism.

## Reactions
  L-Leucine <=> 4-Methyl-2-oxopentanoate. L-Leucine + 2-Oxoglutarate <=> 4-Methyl-2-oxopentanoate + L-Glutamate (R01090, EC 2.6.1.42). Catalysed by branched-chain amino acid aminotransferase: ilvE (GT409_01935), GT409_02935.
  4-Methyl-2-oxopentanoate + Thiamin diphosphate => 3-Methyl-1-hydroxybutyl-ThPP. 4-Methyl-2-oxopentanoate + Thiamin diphosphate <=> 3-Methyl-1-hydroxybutyl-ThPP + CO2 (R07601, EC 1.2.4.4). Catalysed by 2-oxoisovalerate dehydrogenase E1 component: GT409_01975, GT409_11010.
  3-Methyl-1-hydroxybutyl-ThPP + Enzyme N6-(lipoyl)lysine <=> [Dihydrolipoyllysine-residue (2-methylpropanoyl)transferase] S-(3-methylbutanoyl)dihydrolipoyllysine + Thiamin diphosphate (R07602, EC 1.2.4.4). Catalysed by 2-oxoisovalerate dehydrogenase E1 component: GT409_01975, GT409_11010.
  Enzyme N6-(dihydrolipoyl)lysine => Enzyme N6-(lipoyl)lysine. Enzyme N6-(dihydrolipoyl)lysine + NAD+ <=> Enzyme N6-(lipoyl)lysine + NADH + H+ (R07618, EC 1.8.1.4). Catalysed by dihydrolipoyl dehydrogenase: lpdA (GT409_11005).
  3-Methyl-2-oxobutanoic acid + Thiamin diphosphate => 2-Methyl-1-hydroxypropyl-ThPP. 3-Methyl-2-oxobutanoic acid + Thiamin diphosphate <=> 2-Methyl-1-hydroxypropyl-ThPP + CO2 (R07599, EC 1.2.4.4). Catalysed by 2-oxoisovalerate dehydrogenase E1 component: GT409_01975, GT409_11010.
  2-Methyl-1-hydroxypropyl-ThPP + Enzyme N6-(lipoyl)lysine <=> [Dihydrolipoyllysine-residue (2-methylpropanoyl)transferase] S-(2-methylpropanoyl)dihydrolipoyllysine + Thiamin diphosphate (R07600, EC 1.2.4.4). Catalysed by 2-oxoisovalerate dehydrogenase E1 component: GT409_01975, GT409_11010.
  (S)-3-Methyl-2-oxopentanoic acid + Thiamin diphosphate => 2-Methyl-1-hydroxybutyl-ThPP. (S)-3-Methyl-2-oxopentanoic acid + Thiamin diphosphate <=> 2-Methyl-1-hydroxybutyl-ThPP + CO2 (R07603, EC 1.2.4.4). Catalysed by 2-oxoisovalerate dehydrogenase E1 component: GT409_01975, GT409_11010.
  Enzyme N6-(lipoyl)lysine + 2-Methyl-1-hydroxybutyl-ThPP => [Dihydrolipoyllysine-residue (2-methylpropanoyl)transferase] S-(2-methylbutanoyl)dihydrolipoyllysine + Thiamin diphosphate. 2-Methyl-1-hydroxybutyl-ThPP + Enzyme N6-(lipoyl)lysine <=> [Dihydrolipoyllysine-residue (2-methylpropanoyl)transferase] S-(2-methylbutanoyl)dihydrolipoyllysine + Thiamin diphosphate (R07604, EC 1.2.4.4). Catalysed by 2-oxoisovalerate dehydrogenase E1 component: GT409_01975, GT409_11010.
  Acetyl-CoA + Acetoacetyl-CoA => (S)-3-Hydroxy-3-methylglutaryl-CoA. (S)-3-Hydroxy-3-methylglutaryl-CoA + CoA <=> Acetyl-CoA + H2O + Acetoacetyl-CoA (R01978, EC 2.3.3.10). Catalysed by hydroxymethylglutaryl-CoA synthase: GT409_05405.
  L-Valine <=> 3-Methyl-2-oxobutanoic acid. L-Valine + 2-Oxoglutarate <=> 3-Methyl-2-oxobutanoic acid + L-Glutamate (R01214, EC 2.6.1.42). Catalysed by branched-chain amino acid aminotransferase: ilvE, GT409_02935.
  L-Isoleucine <=> (S)-3-Methyl-2-oxopentanoic acid. L-Isoleucine + 2-Oxoglutarate <=> (S)-3-Methyl-2-oxopentanoic acid + L-Glutamate (R02199, EC 2.6.1.42). Catalysed by branched-chain amino acid aminotransferase: ilvE, GT409_02935.

This pathway is Valine, leucine and isoleucine degradation - Tichowtungia aerotolerans.
KEGG pathway taer00280
Class: Metabolism > Amino acid metabolism
